Transferases: transferring one-carbon groups (EC 2.1) in the metabolic network bigg_iSDY_1059 of Shigella dysenteriae serotype 1 (strain Sd197)

- Ornithine carbamoyltransferase (OCBT): carbamoyl phosphate + L-ornithine <=> H(+) + L-citrulline + phosphate [cytoplasm]. Genes: SDY_4276. EC 2.1.3.3
- Oxamate transcarbamoylase (OXAMTC): N-carbamoyl-2-oxoglycine + phosphate => carbamoyl phosphate + oxamate [cytoplasm]. EC 2.1.3.5
- Threonine aldolase (THRA): L-threonine => glycine + acetaldehyde [cytoplasm]. Genes: SDY_2741 or SDY_2393. EC 2.1.2.1
- Methionine synthase (METS): (6S)-5-methyl-5,6,7,8-tetrahydrofolate + L-homocysteine => (6S)-5,6,7,8-tetrahydrofolate + L-methionine [cytoplasm]. Genes: SDY_3914 or SDY_4322. EC 2.1.1.13
- UDP-L-Ara4N formyltransferase (ULA4NFT): (6R)-10-formyltetrahydrofolate + UDP-4-amino-4-deoxy-beta-L-arabinose => (6S)-5,6,7,8-tetrahydrofolate + Uridine 5''-diphospho-{beta}-4-deoxy-4-formamido-L-arabinose [cytoplasm]. Genes: SDY_2451. EC 2.1.2.13
- Trans-aconitate methyltransferase (ACONMT): S-adenosyl-L-methionine + trans-aconitate => S-adenosyl-L-homocysteine + E-3-carboxy-2-pentenedioate 6-methyl ester [cytoplasm]. Genes: SDY_1625. EC 2.1.1.144
- Cyclopropane fatty acid synthase (Phosphatidylglycerol, n-C16:0) (CFAS160G): 2 S-adenosyl-L-methionine + Phosphatidylglycerol (dihexadec-9-enoyl, n-C16:1) => 2 S-adenosyl-L-homocysteine + Cyclopropane phosphatidylglycerol (dihexadec-9,10-cyclo-anoyl, n-C16:0 cyclo) + 2 H(+) [cytoplasm]. Genes: SDY_1887. EC 2.1.1.79
- Methionyl-tRNA formyltransferase (FMETTRS): (6R)-10-formyltetrahydrofolate + L-Methionyl-tRNA (Met) => (6S)-5,6,7,8-tetrahydrofolate + N-Formylmethionyl-tRNA [cytoplasm]. Genes: SDY_3464. EC 2.1.2.9
- Aminomethyltransferase (FOMETRi/THFAT): (6S)-5-formyl-5,6,7,8-tetrahydrofolate + H(+) <=> (6R)-5,10-methenyltetrahydrofolate + H2O [cytoplasm]. Genes: SDY_2741 or SDY_3170. EC 2.1.2.10
- Phosphoribosylglycinamide formyltransferase (GARFT): N(2)-formyl-N(1)-(5-phospho-beta-D-ribosyl)glycinamide + (6S)-5,6,7,8-tetrahydrofolate + H(+) <=> N(1)-(5-phospho-beta-D-ribosyl)glycinamide + (6R)-10-formyltetrahydrofolate [cytoplasm]. Genes: SDY_2689. EC 2.1.2.2
- Glycine hydroxymethyltransferase, reversible (GHMT2r): (6S)-5,6,7,8-tetrahydrofolate + L-serine <=> (6R)-5,10-methylene-5,6,7,8-tetrahydrofolate + glycine + H2O [cytoplasm]. Genes: SDY_2741. EC 2.1.2.1
- Glycine Cleavage System (GLYCL): (6S)-5,6,7,8-tetrahydrofolate + NAD(+) + glycine => NADH + (6R)-5,10-methylene-5,6,7,8-tetrahydrofolate + CO2 + NH4(+) [cytoplasm]. Genes: SDY_3177 and SDY_3178 and SDY_3176 and SDY_0146. EC 2.1.2.10, 1.4.4.2, 1.8.1.4
- 3-methyl-2-oxobutanoate hydroxymethyltransferase (MOHMT): (6R)-5,10-methylene-5,6,7,8-tetrahydrofolate + 3-methyl-2-oxobutanoate + H2O => (6S)-5,6,7,8-tetrahydrofolate + 2-dehydropantoate [cytoplasm]. Genes: SDY_0154. EC 2.1.2.11
- Thymidylate synthase (TMDS): (6R)-5,10-methylene-5,6,7,8-tetrahydrofolate + dUMP => dTMP + 7,8-dihydrofolate [cytoplasm]. Genes: SDY_3044. EC 2.1.1.45
- Phosphoribosylaminoimidazolecarboxamide formyltransferase (AICART): 5-amino-1-(5-phospho-beta-D-ribosyl)imidazole-4-carboxamide + (6R)-10-formyltetrahydrofolate <=> (6S)-5,6,7,8-tetrahydrofolate + 5-formamido-1-(5-phospho-D-ribosyl)imidazole-4-carboxamide [cytoplasm]. Genes: SDY_3720. EC 2.1.2.3
- Uroporphyrinogen methyltransferase (UPP3MT): 2 S-adenosyl-L-methionine + uroporphyrinogen III => 2 S-adenosyl-L-homocysteine + Dihydrosirohydrochlorin + H(+) [cytoplasm]. Genes: SDY_3530 or SDY_3943. EC 2.1.1.107
- 2-octaprenyl-6-hydroxyphenol methylase (OHPHM): S-adenosyl-L-methionine + 2-Octaprenyl-6-hydroxyphenol => S-adenosyl-L-homocysteine + 2-Octaprenyl-6-methoxyphenol + H(+) [cytoplasm]. Genes: SDY_2424. EC 2.1.1.222
- UDP-L-rhamnose:flavonol-3-O-D-glucoside L-rhamnosyltransferase (URFGTT): S-adenosyl-L-methionine + 6-methoxy-2-all-trans-octaprenyl-1,4-benzoquinone => S-adenosyl-L-homocysteine + 2-Octaprenyl-3-methyl-6-methoxy-1,4-benzoquinone [cytoplasm]. Genes: SDY_3910. EC 2.1.1.163, 2.1.1.201
- 2-Octaprenyl-6-methoxy-benzoquinol methylase (OMBZLM): S-adenosyl-L-methionine + 2-Octaprenyl-6-methoxy-1,4-benzoquinol => S-adenosyl-L-homocysteine + 2-Octaprenyl-3-methyl-6-methoxy- 1,4-benzoquinol + H(+) [cytoplasm]. Genes: SDY_3910. EC 2.1.1.201
- 3-Dimethylubiquinonol 3-methyltransferase (DMQMT): S-adenosyl-L-methionine + 2-Octaprenyl-3-methyl-5-hydroxy-6-methoxy-1,4-benzoquinol => S-adenosyl-L-homocysteine + ubiquinol-8 + H(+) [cytoplasm]. Genes: SDY_2424. EC 2.1.1.64
- S-adenosylmethione:2-demthylmenaquinole methyltransferase (menaquinone 8) (AMMQLT8): S-adenosyl-L-methionine + 2-demethylmenaquinol-8 => S-adenosyl-L-homocysteine + Menaquinol 8 + H(+) [cytoplasm]. Genes: SDY_3910. EC 2.1.1.163
- Aspartate carbamoyltransferase (ASPCT): L-aspartate + carbamoyl phosphate => N-carbamoyl-L-aspartate + H(+) + phosphate [cytoplasm]. Genes: SDY_4264 or (SDY_4264 and SDY_4263). EC 2.1.3.2
- Cyclopropane fatty acid synthase (Phosphatidylethanolamine, n-C16:0) (CFAS160E): 2 S-adenosyl-L-methionine + Phosphatidylethanolamine (dihexadec-9enoyl, n-C16:1) => 2 S-adenosyl-L-homocysteine + 3 H(+) + Cyclopropane phosphatidylethanolamine (dihexadec-9,10-cyclo-anoyl, n-C16:0 cyclo) [cytoplasm]. Genes: SDY_1887. EC 2.1.1.79
- Cyclopropane fatty acid synthase (Phosphatidylethanolamine, n-C18:0) (CFAS180E): 2 S-adenosyl-L-methionine + Phosphatidylethanolamine (dioctadec-11-enoyl, n-C18:1) => 2 S-adenosyl-L-homocysteine + 3 H(+) + Cyclopropane phosphatidylethanolamine (dioctadec-11,12-cyclo-anoyl, n-C18:0 cyclo) [cytoplasm]. Genes: SDY_1887. EC 2.1.1.79
- Cyclopropane fatty acid synthase (Phosphatidylglycerol, n-C18:0) (CFAS180G): 2 S-adenosyl-L-methionine + Phosphatidylglycerol (dioctadec-11-enoyl, n-C18:1) => 2 S-adenosyl-L-homocysteine + Cyclopropane phosphatidylglycerol (dioctadec-11,12-cyclo-anoyl, n-C18:0 cyclo) + 2 H(+) [cytoplasm]. Genes: SDY_1887. EC 2.1.1.79
